Molybdopterin biosynthesis in Photorhabdus hindustanensis

Class: Cofactor biosynthesis. Proteins placed by automatic annotation (unreviewed entries).

Member: molybdopterin synthase (EC 2.8.1.12). Genes: C6H66_10830 (A0A2S8Q283)
  2 [molybdopterin-synthase sulfur-carrier protein]-C-terminal-Gly-aminoethanethioate + cyclic pyranopterin phosphate + H2O = molybdopterin + 2 [molybdopterin-synthase sulfur-carrier protein]-C-terminal Gly-Gly + 2 H(+) [RHEA:26333]
Member: molybdopterin adenylyltransferase (EC 2.7.7.75). Genes: C6H66_07335 (A0A2S8Q4A0)
  molybdopterin + ATP + H(+) = adenylyl-molybdopterin + diphosphate [RHEA:31331]
Member: molybdopterin molybdotransferase (EC 2.10.1.1). Genes: C6H66_21255 (A0A2S8PVM4)
  adenylyl-molybdopterin + molybdate = Mo-molybdopterin + AMP + H(+) [RHEA:35047]
Member: GTP 3',8-cyclase (EC 4.1.99.22). Genes: moaA (C6H66_10845, A0A2S8Q2A5)
  GTP + AH2 + S-adenosyl-L-methionine = (8S)-3',8-cyclo-7,8-dihydroguanosine 5'-triphosphate + 5'-deoxyadenosine + L-methionine + A + H(+) [RHEA:49576]
Member: cyclic pyranopterin monophosphate synthase (EC 4.6.1.17). Genes: moaC (C6H66_10840, A0A2S8Q272)
  (8S)-3',8-cyclo-7,8-dihydroguanosine 5'-triphosphate = cyclic pyranopterin phosphate + diphosphate [RHEA:49580]
Other members. Genes: C6H66_10835 (A0A2S8Q279)
